Disease: Thrombocytopenia 11
Species: Mus musculus
Database: Rat Genome Database disease ontology annotations
Description: A syndromic disorder characterized by dysmorphic facial features, multiple congenital anomalies that may involve the heart, brain, genitourinary, endocrine, and/or skeletal systems, chronic and persistent thrombocytopenia, sometimes with leukopenia or anemia, poor growth with microcephaly, hypotonia, and mildly impaired intellectual development or learning disabilities. Caused by heterozygous mutation in the RAP1B gene on chromosome 12q14.
Identifier: DOID:9007648
Synonyms: THC11; Thrombocytopenia 11 with multiple congenital anomalies and dysmorphic facies
Parent terms: is a thrombocytopenia; is a Facies; is a Multiple Abnormalities
Evidence codes: ISO sequence orthology

Genes annotated directly (1):
- Rap1b (RAS related protein 1b): ISO from OMIM; ISO from ClinVar PMID:12213964
